Lipid IV(A) biosynthesis in Paracoccus seriniphilus

Class: Glycolipid biosynthesis. Proteins placed by automatic annotation (unreviewed entries).

Sub-pathway: lipid IV(A) from (3R)-3-hydroxytetradecanoyl-[acyl-carrier-protein] and UDP-N-acetyl-alpha-D-glucosamine
Step 1 of 6: acyl-[acyl-carrier-protein]--UDP-N-acetylglucosamine O-acyltransferase (EC 2.3.1.129). Genes: lpxA (SAMN05444959_103265, A0A239PRS9)
  a (3R)-hydroxyacyl-[ACP] + UDP-N-acetyl-alpha-D-glucosamine = a UDP-3-O-[(3R)-3-hydroxyacyl]-N-acetyl-alpha-D-glucosamine + holo-[ACP] [RHEA:67812]
Step 2 of 6: UDP-3-O-acyl-N-acetylglucosamine deacetylase (EC 3.5.1.108). Genes: lpxC (SAMN05444959_10736, A0A239PWK2)
  a UDP-3-O-[(3R)-3-hydroxyacyl]-N-acetyl-alpha-D-glucosamine + H2O = a UDP-3-O-[(3R)-3-hydroxyacyl]-alpha-D-glucosamine + acetate [RHEA:67816]
Step 6 of 6: tetraacyldisaccharide 4'-kinase (EC 2.7.1.130). Genes: lpxK (SAMN05444959_10431, A0A239PRT6)
  a lipid A disaccharide + ATP = a lipid IVA + ADP + H(+) [RHEA:67840]
